(S)-allantoin degradation in Mesorhizobium kowhaii

Class: Nitrogen metabolism. Proteins placed by automatic annotation (unreviewed entries).

Member: ureidoglycolate lyase (EC 4.3.2.3). Genes: allA (B5V02_15245, A0A2W7E2Z4)
  (S)-ureidoglycolate = urea + glyoxylate [RHEA:11304]
